Pathway: Oxidative phosphorylation - Bacteroides pectinophilus
KEGG pathway bpen00190
Organism: Bacteroides pectinophilus (Prokaryotes > Bacteria > Clostridia > unclassified Eubacteriales)
Derived from the reference map by orthology, which does not show that the pathway is active here.
Class: Metabolism > Energy metabolism

[Reactions]
Ubiquinone + NADH + H+ => Ubiquinol + NAD+. Ubiquinone + NADH + H+ + 4 H+ <=> Ubiquinol + NAD+ + 4 H+ (R11945, EC 7.1.1.2). Catalysed by NADH-quinone oxidoreductase subunit G: NQ488_10970.

[Other genes on the map]
atpA (NQ488_02860): F0F1 ATP synthase subunit alpha [K02111; EC 7.1.2.2, 7.2.2.1]
atpA (NQ488_13035): F0F1 ATP synthase subunit alpha [K02111; EC 7.1.2.2, 7.2.2.1]
atpD (NQ488_02870): F0F1 ATP synthase subunit beta [K02112; EC 7.1.2.2, 7.2.2.1]
atpD (NQ488_13025): F0F1 ATP synthase subunit beta [K02112; EC 7.1.2.2, 7.2.2.1]
atpG (NQ488_02865): ATP synthase F1 subunit gamma [K02115]
atpG (NQ488_13030): ATP synthase F1 subunit gamma [K02115]
atpH (NQ488_13040): ATP synthase F1 subunit delta [K02113]
atpC (NQ488_02875): ATP synthase F1 subunit epsilon [K02114]
atpC (NQ488_13020): ATP synthase F1 subunit epsilon [K02114]
NQ488_02845: F0F1 ATP synthase subunit A [K02108]
atpB (NQ488_13060): F0F1 ATP synthase subunit A [K02108]
NQ488_02855: ATP synthase F0 subunit B [K02109]
atpF (NQ488_13045): F0F1 ATP synthase subunit B [K02109]
NQ488_13050: ATP synthase F0 subunit B [K02109]
atpE (NQ488_02850): ATP synthase F0 subunit C [K02110]
atpE (NQ488_13055): ATP synthase F0 subunit C [K02110]
NQ488_03440: putative manganese-dependent inorganic diphosphatase [K15986; EC 3.6.1.1]
ppk1 (NQ488_09840): polyphosphate kinase 1 [K00937; EC 2.7.4.1]
NQ488_09850: RNA degradosome polyphosphate kinase [K00937; EC 2.7.4.1]

[Modules complete in this genome]
F-type ATPase, prokaryotes and chloroplasts (M00157)
